Lipoteichoic acid biosynthesis in Oenococcus oeni PSU-1

Class: Cell wall biogenesis. Proteins placed by automatic annotation (unreviewed entries).

Other members. Genes: OEOE_0288 (Q04H05), dltC (OEOE_0287, Q04H06), OEOE_0286 (Q04H07)
